Pathway: ABC transporters - Bacillus bombysepticus
KEGG pathway bby02010
Organism: Bacillus bombysepticus (Prokaryotes > Bacteria > Bacilli > Bacillus)
The steps and any description are KEGG's general ones. This genome's genes are matched to them by orthology.
Class: Environmental Information Processing > Membrane transport

Interactions and regulation (reference wiring, genes placed by orthology)
Sulfate/Thiosulfate is linked to the complex of CY96_04760 [cysA] + CY96_04755 [cysW] + CY96_04750 [cysU] (relation type not given).
Orthophosphate is linked to the complex of CY96_20525 [pstB] + CY96_02740 [pstA]/CY96_20530 [pstA] + CY96_02735 [pstC]/CY96_20535 [pstC] + CY96_02730 [pstS]/CY96_20540 [pstS] (relation type not given).
Orthophosphoric monoester is linked to the complex of CY96_17405 [phnC] + CY96_17395 [phnE]/CY96_17400 [phnE] + CY96_17410 [phnD] (relation type not given).
Alkanesulfonate is linked to the complex of CY96_13405 [ssuB] + CY96_13395 [ssuC] + CY96_13400 [ssuA] (relation type not given).
4-Amino-5-hydroxymethyl-2-methylpyrimidine/N-Formyl-4-amino-5-aminomethyl-2-methylpyrimidine is linked to the complex of CY96_02885 [thiZ] + CY96_02890 [thiX] + CY96_02895 [thiY] (relation type not given).
L-Aspartate/L-Glutamate/L-Glutamine is linked to the complex of CY96_02360 [peb1A] + CY96_02370 [peb1B]/CY96_02365 [peb1B] + CY96_02355 [peb1C] (relation type not given).
Hemine is linked to the complex of CY96_14975 [hrtA] + CY96_14980 [hrtB] (relation type not given).
Bacitracin is linked to the complex of CY96_00675 [bcrA] + CY96_00670 [bcrB] (relation type not given).
Spermidine/Putrescine is linked to the complex of CY96_05600 [potA] + CY96_05605 [potB] + CY96_05610 [potC] + CY96_05615 [potD] (relation type not given).
Fe3+ is linked to the complex of CY96_05785 [afuC]/CY96_07580 [afuC] + CY96_05790 [afuB]/CY96_07590 [afuB] + CY96_05780 [afuA]/CY96_07585 [afuA]/CY96_25355 [afuA] (relation type not given).
Molybdate is linked to the complex of CY96_00190 [modB] + CY96_00195 [modA] (relation type not given).
L-Cystine is linked to the complex of CY96_03560 [tcyC] + CY96_03555 [tcyB] + CY96_03550 [tcyA] (relation type not given).
Bacitracin is linked to the complex of CY96_03445 [bceA]/CY96_23310 [bceA] + CY96_03450 [bceB]/CY96_23305 [bceB] (relation type not given).
L-Arginine/L-Lysine/L-Histidine is linked to the complex of CY96_19860 [artP] + CY96_19855 [artQ] + CY96_19850 [artR] (relation type not given).
Maltose/Maltodextrin is linked to CY96_19165 [msmX] (relation type not given).
Betaine/Choline/L-Proline is linked to the complex of CY96_12700 [proV] + CY96_12695 [proW] + CY96_12705 [proX] (relation type not given).
Betaine/Choline/L-Proline is linked to the complex of CY96_10285 [opuA] + CY96_10290 [opuC] (relation type not given).
Galactose oligosaccharide/Cyclomaltodextrin/Maltodextrin is linked to the complex of CY96_19165 [msmX] + CY96_19140 [ganQ] + CY96_19145 [ganP] + CY96_19150 [cycB] (relation type not given).
L-Valine/L-Leucine/L-Isoleucine is linked to the complex of CY96_08730 [livF] + CY96_08725 [livG] + CY96_08740 [livM] + CY96_08735 [livH] + CY96_08720 [livK] (relation type not given).
Melibiose/Raffinose/Isomaltotriose is linked to CY96_19165 [msmX] (relation type not given).
Mannitol/D-Sorbitol is linked to CY96_19165 [msmX] (relation type not given).
D-Methionine is linked to the complex of CY96_00890 [metN]/CY96_00075 [metN]/CY96_24115 [metN] + CY96_00070 [metI]/CY96_00895 [metI]/CY96_24110 [metI] + CY96_00900 [metQ] group (CY96_00900 [metQ], CY96_00080 [metQ], CY96_17685 [metQ], CY96_24105 [metQ]) (relation type not given).
Sucrose/Maltose/alpha,alpha-Trehalose is linked to CY96_19165 [msmX] (relation type not given).
Oligopeptide is linked to the complex of CY96_05140 [oppF] + CY96_05135 [oppD] + CY96_05130 [oppC] + CY96_05125 [oppB] + CY96_00165 [oppA] group (CY96_00165 [oppA], CY96_00140 [oppA], CY96_08460 [oppA], CY96_09220 [oppA], CY96_16920 [oppA], CY96_16925 [oppA], CY96_16930 [oppA], CY96_13020 [oppA], CY96_05120 [oppA]) (relation type not given).
Cellobiose is linked to CY96_19165 [msmX] (relation type not given).
alpha-1,5-L-Arabinobiose/alpha-1,5-L-Arabinotriose/alpha-1,5-L-Arabinotetraose is linked to CY96_19165 [msmX] (relation type not given).
Chitobiose is linked to CY96_19165 [msmX] (relation type not given).
Fe(III)hydroxamate is linked to the complex of CY96_21775 [fhuD] + CY96_21780 [fhuB] (relation type not given).
D-Glucose/D-Mannose is linked to CY96_19165 [msmX] (relation type not given).
Adenosine/Inosine/Uridine is linked to the complex of CY96_18040 [bmpA] + CY96_18025 [nupC] + CY96_18035 [nupA] + CY96_18030 [nupB] (relation type not given).
Zinc cation is linked to the complex of CY96_20590 [znuC] + CY96_20585 [znuB] + CY96_09190 [znuA] (relation type not given).
AI-2/D-Ribose/D-Xylose is linked to the complex of CY96_02470 [rbsA] + rbsC + CY96_02480 [rbsB] (relation type not given).
Biotin is linked to CY96_17130 [bioY]/CY96_23760 [bioY] (relation type not given).
AI-2 is linked to the complex of CY96_13660 [lsrA] + CY96_13650 [lsrD] + CY96_13655 [lsrC] + CY96_13645 [lsrB] (relation type not given).
Biotin is linked to the complex of CY96_11960 [ecfT]/CY96_15580 [ecfT]/CY96_27315 [ecfT] + cbiO + CY96_17130 [bioY]/CY96_23760 [bioY] (relation type not given).
sn-Glycerol 3-phosphate is linked to the complex of CY96_01985 [ugpC] + CY96_01995 [ugpE] + CY96_01990 [ugpA] + CY96_02000 [ugpB] (relation type not given).

Genes
CY96_04745: sulfate transporter subunit [K23163]
CY96_04750: sulfate ABC transporter permease [K02046]
CY96_04755: sulfate ABC transporter permease [K02047]
CY96_04760: sulfate ABC transporter ATP-binding protein [K02045; EC 7.3.2.3]
CY96_13400: sulfonate ABC transporter substrate-binding protein [K15553]
CY96_13395: sulfonate ABC transporter permease [K15554]
CY96_13405: sulfonate ABC transporter ATP-binding protein [K15555; EC 7.6.2.14]
CY96_02895: ABC transporter substrate-binding protein [K15598]
CY96_02890: ABC transporter permease [K15599]
CY96_02885: ABC transporter ATP-binding protein [K15600]
CY96_00195: molybdenum ABC transporter substrate-binding protein [K02020]
CY96_00190: molybdenum ABC transporter permease [K02018]
CY96_05780: iron ABC transporter substrate-binding protein [K02012]
CY96_07585: ABC transporter substrate-binding protein [K02012]
CY96_25355: ABC transporter substrate-binding protein [K02012]
CY96_05790: phosphonate ABC transporter permease [K02011]
CY96_07590: ABC transporter permease [K02011]
CY96_05785: phosphonate ABC transporter ATP-binding protein [K02010; EC 7.2.2.7]
CY96_07580: ABC transporter ATP-binding protein [K02010; EC 7.2.2.7]
CY96_05615: spermidine/putrescine ABC transporter substrate-binding protein [K11069]
CY96_05610: spermidine/putrescine ABC transporter permease [K11070]
CY96_05605: ABC transporter permease [K11071]
CY96_05600: spermidine/putrescine ABC transporter ATP-binding protein [K11072; EC 7.6.2.11]
CY96_12705: glycine/betaine ABC transporter [K02002]
CY96_12695: glycine/betaine ABC transporter [K02001]
CY96_12700: glycine/betaine ABC transporter ATP-binding protein [K02000; EC 7.6.2.9]
CY96_10290: glycine/betaine ABC transporter permease [K05845]
CY96_10285: glycine/betaine ABC transporter ATP-binding protein [K05847; EC 7.6.2.9]
CY96_19165: sugar ABC transporter ATP-binding protein [K10112; EC 7.5.2.-]
CY96_19150: cyclodextrin-binding protein [K15770]
CY96_19145: arabinogalactan ABC transporter permease [K15771]
CY96_19140: arabinogalactan ABC transporter permease [K15772]
CY96_18040: hypothetical protein [K07335]
CY96_18030: sugar ABC transporter permease [K23535]
CY96_18025: sugar ABC transporter permease [K23536]
CY96_18035: heme ABC transporter ATP-binding protein [K23537]
CY96_02480: D-ribose transporter subunit RbsB [K10439]
rbsC (CY96_02475): ribose ABC transporter permease [K10440]
CY96_02470: sugar ABC transporter ATP-binding protein [K10441; EC 7.5.2.7]
CY96_02465: ribose pyranase [K06726; EC 5.4.99.62]
CY96_02000: glycerol-3-phosphate ABC transporter substrate-binding protein [K05813]
CY96_01990: glycerol-3-phosphate ABC transporter permease [K05814]
CY96_01995: glycerol-3-phosphate ABC transporter permease [K05815]
CY96_01985: glycerol-3-phosphate ABC transporter ATP-binding protein [K05816; EC 7.6.2.10]
CY96_02730: phosphate-binding protein [K02040]
CY96_20540: phosphate ABC transporter substrate-binding protein [K02040]
CY96_02735: phosphate ABC transporter permease [K02037]
CY96_20535: phosphate ABC transporter permease [K02037]
CY96_02740: phosphate ABC transporter permease [K02038]
CY96_20530: phosphate ABC transporter permease [K02038]
CY96_20525: phosphate ABC transporter ATP-binding protein [K02036; EC 7.3.2.1]
CY96_17410: phosphonate-binding protein [K02044]
CY96_17395: phosphate ABC transporter permease [K02042]
CY96_17400: phosphate ABC transporter permease [K02042]
CY96_17405: phosphonate ABC transporter ATP-binding protein [K02041; EC 7.3.2.2]
CY96_02360: glutamine ABC transporter substrate-binding protein [K10039]
CY96_02370: glutamine ABC transporter permease [K10040]
CY96_02365: glutamine ABC transporter permease [K10040]
CY96_02355: amino acid ABC transporter ATP-binding protein [K10041; EC 7.4.2.1]
CY96_03550: L-cystine-binding protein TcyA [K02424]
CY96_03555: cysteine ABC transporter permease [K10009]
CY96_03560: arginine ABC transporter ATP-binding protein [K10010; EC 7.4.2.1]
CY96_19860: ABC transporter substrate-binding protein [K23059]
CY96_19855: arginine ABC transporter permease [K17077]
CY96_19850: peptide ABC transporter ATP-binding protein [K23060; EC 7.4.2.1]
CY96_08720: ABC transporter permease [K01999]
CY96_08735: ABC transporter permease [K01997]
CY96_08740: branched-chain amino acid ABC transporter permease [K01998]
CY96_08725: branched-chain amino acid ABC transporter substrate-binding protein [K01995]
CY96_08730: branched-chain amino acid ABC transporter ATP-binding protein [K01996]
CY96_00900: methionine ABC transporter substrate-binding protein [K02073]
CY96_00080: dioxygenase [K02073]
CY96_17685: methionine ABC transporter substrate-binding protein [K02073]
CY96_24105: methionine ABC transporter substrate-binding protein [K02073]
CY96_00070: metal ABC transporter permease [K02072]
CY96_00895: ABC transporter permease [K02072]
CY96_24110: methionine ABC transporter permease [K02072]
CY96_00890: phosphate ABC transporter ATP-binding protein [K02071]
CY96_00075: methionine ABC transporter ATP-binding protein [K02071]
CY96_24115: methionine ABC transporter ATP-binding protein [K02071]
CY96_00165: peptide ABC transporter substrate-binding protein [K15580]
CY96_00140: peptide ABC transporter substrate-binding protein [K15580]
CY96_08460: peptide ABC transporter substrate-binding protein [K15580]
CY96_09220: peptide ABC transporter substrate-binding protein [K15580]
CY96_16920: peptide ABC transporter substrate-binding protein [K15580]
CY96_16925: peptide ABC transporter substrate-binding protein [K15580]
CY96_16930: peptide ABC transporter substrate-binding protein [K15580]
CY96_13020: peptide ABC transporter substrate-binding protein [K15580]
CY96_05120: peptide ABC transporter substrate-binding protein [K15580]
CY96_05125: peptide ABC transporter permease [K15581]
CY96_05130: peptide ABC transporter permease [K15582]
CY96_05135: peptide ABC transporter ATP-binding protein [K15583]
CY96_05140: peptide ABC transporter ATP-binding protein [K10823]
CY96_21775: ferrichrome ABC transporter substrate-binding protein [K23227]
CY96_21780: iron-hydroxamate transporter permease [K23228]
CY96_09190: adhesin [K09815]
CY96_20585: metal ABC transporter permease [K09816]
CY96_20590: zinc ABC transporter ATP-binding protein [K09817; EC 7.2.2.20]
CY96_17130: biotin biosynthesis protein BioY [K03523]
CY96_23760: biotin biosynthesis protein BioC [K03523]
CY96_11960: cobalamin biosynthesis protein CbiQ [K16785]
CY96_15580: ABC transporter permease [K16785]
CY96_27315: cobalt ABC transporter permease [K16785]
cbiO (CY96_27305): cobalt transporter ATP-binding subunit [K16786; EC 7.-.-.-]
cbiO (CY96_27310): cobalt transporter ATP-binding subunit [K16787; EC 7.-.-.-]
CY96_13645: autoinducer 2-binding protein lsrB [K10555]
CY96_13655: sugar ABC transporter permease [K10556]
CY96_13650: autoinducer 2 import system permease LsrD [K10557]
CY96_13660: sugar ABC transporter ATP-binding protein [K10558]
CY96_14980: ABC transporter permease [K09813]
CY96_14975: hemin ABC transporter ATP-binding protein [K09814; EC 7.6.2.-]
CY96_00670: bacitracin ABC transporter permease [K19310]
CY96_00675: bacitracin ABC transporter ATP-binding protein [K19309]
CY96_03450: permease [K11632]
CY96_23305: ABC transporter permease [K11632]
CY96_03445: bacitracin ABC transporter ATP-binding protein [K11631]
CY96_23310: bacitracin ABC transporter ATP-binding protein [K11631]
CY96_24940: cell division protein FtsX [K09811]
CY96_24945: cell division protein FtsE [K09812]
CY96_19490: acetoin ABC transporter permease [K16919]
CY96_19485: ABC transporter ATP-binding protein [K16921]
CY96_03540: multidrug ABC transporter ATP-binding protein [K18889]
CY96_17375: ABC transporter ATP-binding protein [K18889]
CY96_03545: multidrug ABC transporter permease [K18890]
CY96_17370: multidrug ABC transporter ATP-binding protein [K18890]
CY96_08875: multidrug ABC transporter permease [K18104; EC 7.6.2.2]
CY96_10935: multidrug ABC transporter ATP-binding protein [K18887]
CY96_10940: multidrug ABC transporter ATP-binding protein [K18888]
CY96_08795: ABC transporter ATP-binding protein [K16012]
CY96_08790: ATP-binding/permease CydC [K16013]
CY96_24915: ABC transporter ATP-binding protein [K18231]
CY96_11765: elongation factor 3 [K18231]
CY96_16615: glycosyl transferase family 1 [K19350]
